AGORA2 Eggerthella lenta 326I6NA: Purine synthesis
Organism: Eggerthella lenta 326I6NA
11 reactions and 20 genes.

1. adenylsuccinate lyase, EC 4.3.2.2
   N6-(1,2-Dicarboxyethyl)-AMP <=> AMP + Fumarate  (cytosol)
   Genes: (Eggerthella_lenta_326I6NA.CDS.1298_CDS or Eggerthella_lenta_326I6NA.CDS.1298) or (Eggerthella_lenta_326I6NA.CDS.1298 or Eggerthella_lenta_326I6NA.CDS.1298_CDS)

2. adenylosuccinate lyase, EC 4.3.2.2
   (S)-2-[5-Amino-1-(5-phospho-D-ribosyl)imidazole-4-carboxamido]succinate <=> 5-Amino-1-(5-Phospho-D-ribosyl)imidazole-4-carboxamide + Fumarate  (cytosol)
   Genes: (Eggerthella_lenta_326I6NA.CDS.1298 or Eggerthella_lenta_326I6NA.CDS.1298_CDS) or (Eggerthella_lenta_326I6NA.CDS.1298_CDS or Eggerthella_lenta_326I6NA.CDS.1298)

3. Phosphoribosylaminoimidazolecarboxamide Formyltransferase, EC 2.1.2.3
   10-Formyltetrahydrofolate + 5-Amino-1-(5-Phospho-D-ribosyl)imidazole-4-carboxamide <=> 5-Formamido-1-(5-phospho-D-ribosyl)imidazole-4-carboxamide + 5,6,7,8-Tetrahydrofolate  (cytosol)
   Genes: (Eggerthella_lenta_326I6NA.CDS.2614_CDS or Eggerthella_lenta_326I6NA.CDS.2614) and (Eggerthella_lenta_326I6NA.CDS.2614 or Eggerthella_lenta_326I6NA.CDS.2614_CDS)

4. IMP Cyclohydrolase, EC 2.1.2.3, 3.5.4.10
   H2O + IMP <=> 5-Formamido-1-(5-phospho-D-ribosyl)imidazole-4-carboxamide  (cytosol)
   Genes: (Eggerthella_lenta_326I6NA.CDS.2614 or Eggerthella_lenta_326I6NA.CDS.2614_CDS) and (Eggerthella_lenta_326I6NA.CDS.2614 or Eggerthella_lenta_326I6NA.CDS.2614_CDS)

5. Glutamine Phosphoribosyldiphosphate Amidotransferase, EC 2.4.2.14
   L-glutamine + H2O + 5-Phospho-alpha-D-ribose 1-diphosphate => L-glutamate + Diphosphate + 5-Phospho-beta-D-ribosylamine  (cytosol)
   Genes: Eggerthella_lenta_326I6NA.CDS.2619_CDS or Eggerthella_lenta_326I6NA.CDS.2619 or Eggerthella_lenta_326I6NA.CDS.820_CDS or Eggerthella_lenta_326I6NA.CDS.820

6. phosphoribosylglycinamide synthetase, EC 6.3.4.13
   ATP + Glycine + 5-Phospho-beta-D-ribosylamine => ADP + N1-(5-Phospho-D-ribosyl)glycinamide + H+ + phosphate  (cytosol)
   Genes: Eggerthella_lenta_326I6NA.CDS.2342_CDS or Eggerthella_lenta_326I6NA.CDS.2342

7. phosphoribosylglycinamide formyltransferase, irreversible, EC 2.1.2.2
   10-Formyltetrahydrofolate + N1-(5-Phospho-D-ribosyl)glycinamide => N2-Formyl-N1-(5-phospho-D-ribosyl)glycinamide + H+ + 5,6,7,8-Tetrahydrofolate  (cytosol)
   Genes: (Eggerthella_lenta_326I6NA.CDS.2617_CDS or Eggerthella_lenta_326I6NA.CDS.2617) or (Eggerthella_lenta_326I6NA.CDS.2617_CDS or Eggerthella_lenta_326I6NA.CDS.2617)

8. Phosphoribosylformylglycinamidine Synthase, EC 6.3.5.3
   ATP + N2-Formyl-N1-(5-phospho-D-ribosyl)glycinamide + L-glutamine + H2O => ADP + 2-(Formamido)-N1-(5-phospho-D-ribosyl)acetamidine + L-glutamate + H+ + phosphate  (cytosol)
   Genes: (Eggerthella_lenta_326I6NA.CDS.1290_CDS or Eggerthella_lenta_326I6NA.CDS.1290) and (Eggerthella_lenta_326I6NA.CDS.1290_CDS or Eggerthella_lenta_326I6NA.CDS.1290) and unknown gene

9. phosphoribosylaminoimidazole synthase, EC 6.3.3.1
   ATP + 2-(Formamido)-N1-(5-phospho-D-ribosyl)acetamidine => ADP + 5-amino-1-(5-phospho-D-ribosyl)imidazole + 2 H+ + phosphate  (cytosol)
   Genes: (Eggerthella_lenta_326I6NA.CDS.2618_CDS or Eggerthella_lenta_326I6NA.CDS.2618) or (Eggerthella_lenta_326I6NA.CDS.2618_CDS or Eggerthella_lenta_326I6NA.CDS.2618)

10. Phosphoribosylaminoimidazole carboxylase, EC 4.1.1.21
   5-amino-1-(5-phospho-D-ribosyl)imidazole + ATP + Bicarbonate => 5-amino-1-(5-phospho-D-ribosyl)imidazole-4-carboxylate + ADP + H+ + phosphate  (cytosol)
   Genes: unknown gene and (Eggerthella_lenta_326I6NA.CDS.3098_CDS or Eggerthella_lenta_326I6NA.CDS.3098)

11. phosphoribosylaminoimidazolesuccinocarboxamide synthase, EC 6.3.2.6
   5-amino-1-(5-phospho-D-ribosyl)imidazole-4-carboxylate + L-aspartate + ATP => (S)-2-[5-Amino-1-(5-phospho-D-ribosyl)imidazole-4-carboxamido]succinate + ADP + H+ + phosphate  (cytosol)
   Genes: (Eggerthella_lenta_326I6NA.CDS.1293 or Eggerthella_lenta_326I6NA.CDS.1293_CDS) or (Eggerthella_lenta_326I6NA.CDS.2618 or Eggerthella_lenta_326I6NA.CDS.2618_CDS)